AGORA2 Carnobacterium maltaricum ATCC 35586: Respiration
Organism: Carnobacterium maltaricum ATCC 35586
8 reactions and 14 genes.
Reactions are grouped by the subsystem they have in other AGORA2 strains.

1. ATP synthase (four protons for one ATP), EC 3.6.3.14
   ADP [cytoplasm] + 4 H+ [extracellular] + phosphate [cytoplasm] → ATP [cytoplasm] + H2O [cytoplasm] + 3 H+ [cytoplasm]
   Genes: unknown gene and KQG_RS0115400 and unknown genes and KQG_RS0115390 and KQG_RS0115380 and KQG_RS0115385 and KQG_RS0115395

2. cytochrome oxidase bd (ubiquinol-8: 2 protons), EC 1.10.3.14
   2 H+ [cytoplasm] + 0.5 O2 [cytoplasm] + Ubiquinol-8 [cytoplasm] → H2O [cytoplasm] + 2 H+ [extracellular] + Ubiquinone-8 [cytoplasm]
   Genes: (KQG_RS0104380 and KQG_RS0104385) or unknown genes and KQG_RS0104395 and unknown gene and KQG_RS0104390 and unknown gene)

3. frdo, EC 1.18.1.2
   Reduced ferredoxin + NADP+ → Oxidized ferredoxin + H+ + NADPH  (cytoplasm)

4. hydrogenase (ubiquinone-8: 2 protons), EC 1.12.99.6
   Hydrogen [cytoplasm] + 2 H+ [cytoplasm] + Ubiquinone-8 [cytoplasm] → 2 H+ [extracellular] + Ubiquinol-8 [cytoplasm]
   Genes: unknown genes and KQG_RS0104380 and unknown genes

5. NADH dehydrogenase (ubiquinone-8 ), EC 1.6.5.3
   H+ + NADH + Ubiquinone-8 → NAD+ + Ubiquinol-8  (cytoplasm)
   Genes: KQG_RS0111830 or KQG_RS0104440 or KQG_RS0103590 or KQG_RS0111780 or KQG_RS0110440

6. NADH dehydrogenase (demethylmenaquinone-8 & 0 protons), EC 1.6.5.3
   2-Demethylmenaquinone 8 + H+ + NADH → 2-Demethylmenaquinol 8 + NAD+  (cytoplasm)
   Genes: KQG_RS0110440 or KQG_RS0103590 or KQG_RS0111780 or KQG_RS0104440 or KQG_RS0111830

7. cytochrome oxidase bd (menaquinol-8: 2 protons), EC 1.10.3.12
   2 H+ [cytoplasm] + Menaquinol 8 [cytoplasm] + 0.5 O2 [cytoplasm] → H2O [cytoplasm] + 2 H+ [extracellular] + Menaquinone 8 [cytoplasm]
   Genes: KQG_RS0104380 or KQG_RS0104385

8. NADH dehydrogenase (menaquinone-8 & 0 protons), EC 1.6.5.3
   H+ + Menaquinone 8 + NADH → Menaquinol 8 + NAD+  (cytoplasm)
   Genes: KQG_RS0110440 or KQG_RS0103590 or KQG_RS0111780 or KQG_RS0104440 or KQG_RS0111830